Pathway: Penicillin and cephalosporin biosynthesis - Richelia sinica
KEGG pathway rsin00311
Organism: Richelia sinica (Prokaryotes > Bacteria > Cyanobacteriota > Richelia)
Projected from a reference pathway through KEGG orthologs, so not all of it need apply to this organism.
Only part of this genome's gene assignments is listed here.
Class: Metabolism > Biosynthesis of other secondary metabolites

Reactions
* Penicillin => Penicilloic acid. Penicillin + H2O <=> Penicilloic acid (R06363, EC 3.5.2.6). Catalysed by beta-lactamase class A: B6N60_01661, B6N60_04048.
